Sesquiterpenoid and triterpenoid biosynthesis - Neofusicoccum parvum
KEGG pathway npa00909
Organism: Neofusicoccum parvum (Eukaryotes > Fungi > Ascomycetes > Dothideomycetes)
Projected from a reference pathway through KEGG orthologs, so not all of it need apply to this organism.
Class: Metabolism > Metabolism of terpenoids and polyketides

Reactions
* trans,trans-Farnesyl diphosphate => Presqualene diphosphate. 2 trans,trans-Farnesyl diphosphate <=> Diphosphate + Presqualene diphosphate (R00702, EC 2.5.1.21). Catalysed by farnesyl-diphosphate farnesyltransferase: UCRNP2_1856.
* Presqualene diphosphate => Squalene. Presqualene diphosphate + NADPH + H+ <=> Diphosphate + Squalene + NADP+ (R02872, EC 2.5.1.21). Catalysed by farnesyl-diphosphate farnesyltransferase: UCRNP2_1856.
* trans,trans-Farnesyl diphosphate => Aristolochene. trans,trans-Farnesyl diphosphate <=> Aristolochene + Diphosphate (R02307, EC 4.2.3.9). Catalysed by aristolochene synthase: UCRNP2_5881.
